# Ribosome - Paenarthrobacter aurescens
KEGG pathway aau03010
Organism: Paenarthrobacter aurescens (Prokaryotes > Bacteria > Actinomycetota > Paenarthrobacter)
The steps and any description are KEGG's general ones. This genome's genes are matched to them by orthology.
Class: Genetic Information Processing > Translation

[Genes]
  rpsA (AAur_2068): ribosomal protein S1 [K02945]
  rpsC (AAur_2942): ribosomal protein S3 [K02982]
  rpsD (AAur_2284): ribosomal protein S4 [K02986]
  rpsE (AAur_2932): ribosomal protein S5 [K02988]
  rpsF (AAur_4165): ribosomal protein S6 [K02990]
  rpsG (AAur_2954): ribosomal protein S7 [K02992]
  rpsH (AAur_2935): ribosomal protein S8 [K02994]
  rpsI (AAur_2904): ribosomal protein S9 [K02996]
  rpsJ (AAur_2949): ribosomal protein S10 [K02946]
  rpsK (AAur_2919): ribosomal protein S11 [K02948]
  rpsL (AAur_2955): ribosomal protein S12 [K02950]
  rpsM (AAur_2920): ribosomal protein S13p/S18e [K02952]
  rpsN (AAur_3754): ribosomal protein S14p/S29e [K02954]
  rpsO (AAur_1569): ribosomal protein S15 [K02956]
  rpsP (AAur_2452): ribosomal protein S16 [K02959]
  rpsQ (AAur_2939): ribosomal protein S17 [K02961]
  rpsR (AAur_4163): ribosomal protein S18 [K02963]
  rpsS (AAur_2944): ribosomal protein S19 [K02965]
  rpsT (AAur_2241): ribosomal protein S20 [K02968]
  rplA (AAur_2964): ribosomal protein L1 [K02863]
  rplB (AAur_2945): ribosomal protein L2 [K02886]
  rplC (AAur_2948): ribosomal protein L3 [K02906]
  rplD (AAur_2947): ribosomal protein L4 [K02926]
  AAur_2936: ribosomal protein L5 [K02931]
  rplF (AAur_2934): ribosomal protein L6 [K02933]
  rplL (AAur_2960): ribosomal protein L7/L12 [K02935]
  rplI (AAur_4162): ribosomal protein L9 [K02939]
  rplJ (AAur_2961): ribosomal protein L10 [K02864]
  rplK (AAur_2965): ribosomal protein L11 [K02867]
  rplM (AAur_2905): ribosomal protein L13 [K02871]
  rplN (AAur_2938): ribosomal protein L14 [K02874]
  rplO (AAur_2930): ribosomal protein L15 [K02876]
  rplP (AAur_2941): ribosomal protein L16 [K02878]
  rplQ (AAur_2917): ribosomal protein L17 [K02879]
  rplR (AAur_2933): ribosomal protein L18 [K02881]
  rplS (AAur_2448): ribosomal protein L19 [K02884]
  rplT (AAur_1614): ribosomal protein L20 [K02887]
  rplU (AAur_2367): ribosomal protein L21 [K02888]
  rplV (AAur_2943): ribosomal protein L22 [K02890]
  rplW (AAur_2946): ribosomal protein L23 [K02892]
  rplX (AAur_2937): ribosomal protein L24 [K02895]
  AAur_1345: ribosomal 5S rRNA E-loop binding protein Ctc/L25/TL5 [K02897]
  rpmA (AAur_2366): ribosomal protein L27 [K02899]
  rpmB (AAur_3756): ribosomal protein L28 [K02902]
  rpmC (AAur_2940): ribosomal protein L29 [K02904]
  rpmD (AAur_2931): ribosomal protein L30 [K02907]
  rpmE (AAur_2128): ribosomal protein L31 [K02909]
  rpmF (AAur_2471): ribosomal protein L32 [K02911]
  rpmG (AAur_3755): ribosomal protein L33 [K02913]
  rpmH (AAur_4209): ribosomal protein L34 [K02914]
  rpmI (AAur_1613): ribosomal protein L35 [K02916]
  AAur_2879: putative ribosomal protein L36 (rpmJ) [K02919]
  rpmJ (AAur_2921): ribosomal protein L36 [K02919]
  rrsA (AAur_0150): 16S ribosomal RNA [K01977]
  rrsC (AAur_0911): 16S ribosomal RNA [K01977]
  rrsB (AAur_0155): 16S ribosomal RNA [K01977]
  rrsD (AAur_1646): 16S ribosomal RNA [K01977]
  rrsE (AAur_3748): 16S ribosomal RNA [K01977]
  rrsF (AAur_3753): 16S ribosomal RNA [K01977]
  rrlC (AAur_0912): 23S ribosomal RNA [K01980]
  rrlD (AAur_1647): 23S ribosomal RNA [K01980]
  rrlF (AAur_3752): 23S ribosomal RNA [K01980]
  rrlB (AAur_0156): 23S ribosomal RNA [K01980]
  rrlA (AAur_0151): 23S ribosomal RNA [K01980]
  rrlE (AAur_3747): 23S ribosomal RNA [K01980]
  rrfA (AAur_0152): 5S ribosomal RNA [K01985]
  rrfF (AAur_3751): 5S ribosomal RNA [K01985]
  rrfE (AAur_3746): 5S ribosomal RNA [K01985]
  rrfC (AAur_0913): 5S ribosomal RNA [K01985]
  rrfB (AAur_0157): 5S ribosomal RNA [K01985]
  rrfD (AAur_1648): 5S ribosomal RNA [K01985]
